Purine nucleoside salvage in Lautropia mirabilis ATCC 51599

Class: Purine metabolism. Proteins placed by automatic annotation (unreviewed entries).

Member: S-methyl-5'-thioinosine phosphorylase (EC 2.4.2.44). Genes: HMPREF0551_0956 (E7RVY5)
  S-methyl-5'-thioinosine + phosphate = 5-(methylsulfanyl)-alpha-D-ribose 1-phosphate + hypoxanthine [RHEA:30643]
